Organism: Mariluticola halotolerans LMO-2, genome GCF_021611515.1 (Alphaproteobacteria); 4 of 12 orthologous groups of one pathway present.

- RlmE, 23S rRNA U2552 (ribose-2'-O)-methylase RlmE/FtsJ (COG0293; EC 2.1.1.166): L1P08_RS02315 (WP_303618401.1, 238 aa)
- RlmH, 23S rRNA pseudoU1915 N3-methylase RlmH (COG1576; EC 2.1.1.177): L1P08_RS11980 (WP_303617244.1, 161 aa)
- RlmN, 23S rRNA A2503 and tRNA A37 adenine C2-methylase RlmN (COG0820; EC 2.1.1.192): L1P08_RS11505 (WP_303619558.1, 405 aa)
- RluA, 23S rRNA- or tRNA-specific pseudouridine synthase RluA (COG0564; EC 5.4.99.28;EC 5.4.99.29): L1P08_RS00690 (WP_303618100.1, 205 aa), L1P08_RS04550 (WP_303618817.1, 329 aa), L1P08_RS14155 (WP_303617638.1, 341 aa)
Not found in this genome: RlmF (COG3129), RlmJ (COG2961), RlmK (COG1092), RlmL (COG0116), RlmM (COG2933), RlhA (COG0826), MrnC (COG1939), YhaM (COG3481)

Pathway or system: 23S rRNA modification.
